Chromatin organisation > DNA methylation > ROS1-mediated DNA demethylation > ROS1-recruitment complex > transposon-derived factor HDP2
Tarenaya hassleriana, MapMan bin assignment (PLAZA 5.0)

Identifier: 12.5.3.2.5
Parent bin: Chromatin organisation > DNA methylation > ROS1-mediated DNA demethylation > ROS1-recruitment complex

Genes assigned to this bin (1):
- THA.LOC104803585
